Pantothenate and CoA biosynthesis - Candidatus Planktophila vernalis
KEGG pathway pvn00770
Organism: Candidatus Planktophila vernalis (Prokaryotes > Bacteria > Actinomycetota > Planktophila)
The steps and any description are KEGG's general ones. This genome's genes are matched to them by orthology.
Class: Metabolism > Metabolism of cofactors and vitamins

Coenzyme A biosynthesis, pantothenate => CoA (module M00120, complete in this genome)
Step 1: Pantothenate => D-4'-Phosphopantothenate. ATP + Pantothenate <=> ADP + D-4'-Phosphopantothenate (R03018, EC 2.7.1.33). Catalysed by type III pantothenate kinase: A7sIIA15_00525.
Step 2: D-4'-Phosphopantothenate => (R)-4'-Phosphopantothenoyl-L-cysteine. CTP + D-4'-Phosphopantothenate + L-Cysteine <=> CMP + Diphosphate + (R)-4'-Phosphopantothenoyl-L-cysteine (R04231, EC 6.3.2.5). Catalysed by phosphopantothenoylcysteine decarboxylase / phosphopantothenate---cysteine ligase: A7sIIA15_03480.
Step 3: (R)-4'-Phosphopantothenoyl-L-cysteine => Pantetheine 4'-phosphate. (R)-4'-Phosphopantothenoyl-L-cysteine <=> Pantetheine 4'-phosphate + CO2 (R03269, EC 4.1.1.36). Catalysed by phosphopantothenoylcysteine decarboxylase / phosphopantothenate---cysteine ligase: A7sIIA15_03480.
Step 4: Pantetheine 4'-phosphate <=> Dephospho-CoA. ATP + Pantetheine 4'-phosphate <=> Diphosphate + Dephospho-CoA (R03035, EC 2.7.7.3). Catalysed by pantetheine-phosphate adenylyltransferase: A7sIIA15_02730.
Step 5: Dephospho-CoA => CoA. ATP + Dephospho-CoA <=> ADP + CoA (R00130, EC 2.7.1.24). Catalysed by dephospho-CoA kinase: A7sIIA15_04025.

Pantothenate biosynthesis, valine/L-aspartate => pantothenate (module M00119, partly present)
Step 1: L-Valine <=> 3-Methyl-2-oxobutanoic acid. L-Valine + 2-Oxoglutarate <=> 3-Methyl-2-oxobutanoic acid + L-Glutamate (R01214, EC 2.6.1.42). Catalysed by branched-chain amino acid aminotransferase: A7sIIA15_02415, A7sIIA15_03255.
Step 2: 3-Methyl-2-oxobutanoic acid => 2-Dehydropantoate. 5,10-Methylenetetrahydrofolate + 3-Methyl-2-oxobutanoic acid + H2O <=> Tetrahydrofolate + 2-Dehydropantoate (R01226, EC 2.1.2.11). Catalysed by 3-methyl-2-oxobutanoate hydroxymethyltransferase: A7sIIA15_02030.
Step 3: 2-Dehydropantoate <=> (R)-Pantoate. Reaction R02472. No gene is listed for this step.
Step 4: New starting compound: L-Aspartate => beta-Alanine. Reaction R00489. No gene is listed for this step.
Step 5: (R)-Pantoate + beta-Alanine => Pantothenate. ATP + (R)-Pantoate + beta-Alanine <=> AMP + Diphosphate + Pantothenate (R02473, EC 6.3.2.1). Catalysed by pantoate--beta-alanine ligase: A7sIIA15_00520.

Further reactions
* 3-Aminopropanal => beta-Alanine. 3-Aminopropanal + NAD+ + H2O <=> beta-Alanine + NADH + H+ (R00904, EC 1.2.1.3). Catalysed by aldehyde dehydrogenase (NAD+): A7sIIA15_05740.
* CoA + Apo-[acyl-carrier protein] => Acyl-carrier protein + Adenosine 3',5'-bisphosphate. CoA + Apo-[acyl-carrier protein] <=> Adenosine 3',5'-bisphosphate + Acyl-carrier protein (R01625, EC 2.7.8.7). Catalysed by holo-[acyl-carrier protein] synthase: A7sIIA15_01205.
* Pyruvate => (S)-2-Acetolactate. (S)-2-Acetolactate + CO2 <=> 2 Pyruvate (R00226, EC 2.2.1.6). Catalysed by acetolactate synthase I/II/III large subunit: A7sIIA15_02395; acetolactate synthase I/III small subunit: A7sIIA15_02400.
* (S)-2-Acetolactate => (R)-2,3-Dihydroxy-3-methylbutanoate. (R)-2,3-Dihydroxy-3-methylbutanoate + NADP+ <=> (S)-2-Acetolactate + NADPH + H+ (R04439, EC 1.1.1.86). Catalysed by ketol-acid reductoisomerase: A7sIIA15_02405.
* (R)-2,3-Dihydroxy-3-methylbutanoate => 3-Methyl-2-oxobutanoic acid. (R)-2,3-Dihydroxy-3-methylbutanoate <=> 3-Methyl-2-oxobutanoic acid + H2O (R04441, EC 4.2.1.9). Catalysed by dihydroxy-acid dehydratase: A7sIIA15_02390.
* Pantetheine => Pantetheine 4'-phosphate. ATP + Pantetheine <=> ADP + Pantetheine 4'-phosphate (R02971, EC 2.7.1.33). Catalysed by type III pantothenate kinase: A7sIIA15_00525.
* N-((R)-Pantothenoyl)-L-cysteine => (R)-4'-Phosphopantothenoyl-L-cysteine. ATP + N-((R)-Pantothenoyl)-L-cysteine <=> ADP + (R)-4'-Phosphopantothenoyl-L-cysteine (R04391, EC 2.7.1.33). Catalysed by type III pantothenate kinase: A7sIIA15_00525.

Modules complete in this genome
* Valine/isoleucine biosynthesis, pyruvate => valine / 2-oxobutanoate => isoleucine (M00019)
* Coenzyme A biosynthesis, pantothenate => CoA (M00120)
